# Solute transport > carrier-mediated transport > DMT superfamily > solute transporter (UmamiT)

Organism: Daucus carota
Source: MapMan bin assignment (PLAZA 5.0)

Genes assigned to this bin (42):
- DCAR_002325
- DCAR_027668
- DCAR_014098
- DCAR_011225
- DCAR_013535
- DCAR_002194
- DCAR_020599
- DCAR_014831
- DCAR_024149
- DCAR_011476
- DCAR_017887
- DCAR_024148
- DCAR_025982
- DCAR_015159
- DCAR_021951
- DCAR_029222
- DCAR_029226
- DCAR_016888
- DCAR_014097
- DCAR_027667
- DCAR_017939
- DCAR_009120
- DCAR_030903
- DCAR_022449
- DCAR_029325
- DCAR_001812
- DCAR_015158
- DCAR_013841
- DCAR_004532
- DCAR_002965
- DCAR_004955
- DCAR_029225
- DCAR_014597
- DCAR_031086
- DCAR_023476
- DCAR_017888
- DCAR_002326
- DCAR_014596
- DCAR_003541
- DCAR_027669
- DCAR_002195
- DCAR_003391

Identifier: 24.2.1.5
Parent bin: Solute transport > carrier-mediated transport > DMT superfamily
